L-phenylalanine degradation in Loxia curvirostra

Class: Amino-acid degradation. Proteins placed by automatic annotation (unreviewed entries).

Sub-pathway: acetoacetate and fumarate from L-phenylalanine
Step 1 of 6: phenylalanine 4-monooxygenase (EC 1.14.16.1). Genes: Pah (LOXCUR_R14534, A0A7K7J3P1)
  (6R)-L-erythro-5,6,7,8-tetrahydrobiopterin + L-phenylalanine + O2 = (4aS,6R)-4a-hydroxy-L-erythro-5,6,7,8-tetrahydrobiopterin + L-tyrosine [RHEA:20273]
Step 2 of 6: tyrosine transaminase (EC 2.6.1.5); aromatic-amino-acid transaminase (EC 2.6.1.57). Genes: Tat (LOXCUR_R01920, A0A7K7I8P7)
  L-tyrosine + 2-oxoglutarate = 3-(4-hydroxyphenyl)pyruvate + L-glutamate [RHEA:15093]
Step 4 of 6: homogentisate 1,2-dioxygenase (EC 1.13.11.5). Genes: Hgd (LOXCUR_R02033, A0A7K7IB17)
  homogentisate + O2 = 4-maleylacetoacetate + H(+) [RHEA:15449]
Step 5 of 6: maleylacetoacetate isomerase (EC 5.2.1.2); glutathione transferase (EC 2.5.1.18). Genes: Gstz1 (LOXCUR_R03844, A0A7K7IGY5)
  4-maleylacetoacetate = 4-fumarylacetoacetate [RHEA:14817]
  RX + glutathione = an S-substituted glutathione + a halide anion + H(+) [RHEA:16437]
Step 6 of 6: fumarylacetoacetase (EC 3.7.1.2). Genes: Fah (LOXCUR_R09441, A0A7K7J8R6)
  4-fumarylacetoacetate + H2O = acetoacetate + fumarate + H(+) [RHEA:10244]
